Peptidoglycan biosynthesis in Alloalcanivorax dieselolei B5

Class: Cell wall biogenesis. Proteins placed by automatic annotation (unreviewed entries).

Member: D-alanine--D-alanine ligase (EC 6.3.2.4). Genes: ddl (B5T_03486, K0CGP5)
  2 D-alanine + ATP = D-alanyl-D-alanine + ADP + phosphate + H(+) [RHEA:11224]
Member: UDP-N-acetylmuramate dehydrogenase (EC 1.3.1.98). Genes: murB (B5T_02808, K0CHI3)
  UDP-N-acetyl-alpha-D-muramate + NADP(+) = UDP-N-acetyl-3-O-(1-carboxyvinyl)-alpha-D-glucosamine + NADPH + H(+) [RHEA:12248]
Member: glutamate racemase (EC 5.1.1.3). Genes: murI (B5T_01151, K0C7I8)
  L-glutamate = D-glutamate [RHEA:12813]
Member: UDP-N-acetylmuramoyl-L-alanine--D-glutamate ligase (EC 6.3.2.9). Genes: murD (B5T_03490, K0CJ95)
  UDP-N-acetyl-alpha-D-muramoyl-L-alanine + D-glutamate + ATP = UDP-N-acetyl-alpha-D-muramoyl-L-alanyl-D-glutamate + ADP + phosphate + H(+) [RHEA:16429]
Member: UDP-N-acetylglucosamine 1-carboxyvinyltransferase (EC 2.5.1.7). Genes: murA (B5T_03568, K0CDZ6)
  phosphoenolpyruvate + UDP-N-acetyl-alpha-D-glucosamine = UDP-N-acetyl-3-O-(1-carboxyvinyl)-alpha-D-glucosamine + phosphate [RHEA:18681]
Member: UDP-N-acetylmuramate--L-alanine ligase (EC 6.3.2.8). Genes: murC (B5T_03487, K0CDS1)
  UDP-N-acetyl-alpha-D-muramate + L-alanine + ATP = UDP-N-acetyl-alpha-D-muramoyl-L-alanine + ADP + phosphate + H(+) [RHEA:23372]
Member: UDP-N-acetylmuramoyl-L-alanyl-D-glutamate--2,6-diaminopimelate ligase (EC 6.3.2.13). Genes: murE (B5T_03493, K0CHF5)
  UDP-N-acetyl-alpha-D-muramoyl-L-alanyl-D-glutamate + meso-2,6-diaminopimelate + ATP = UDP-N-acetyl-alpha-D-muramoyl-L-alanyl-gamma-D-glutamyl-meso-2,6-diaminopimelate + ADP + phosphate + H(+) [RHEA:23676]
Member: peptidoglycan glycosyltransferase (EC 2.4.99.28). Genes: rodA (B5T_01079, K0C9U2), B5T_01439 (K0CDR1), mrcB (B5T_03831, K0CHJ8), mtgA (B5T_03936, K0CHW7), ftsW (B5T_03489, K0CJR7), B5T_03975 (K0CKY5)
  [GlcNAc-(1->4)-Mur2Ac(oyl-L-Ala-gamma-D-Glu-L-Lys-D-Ala-D-Ala)](n)-di-trans,octa-cis-undecaprenyl diphosphate + beta-D-GlcNAc-(1->4)-Mur2Ac(oyl-L-Ala-gamma-D-Glu-L-Lys-D-Ala-D-Ala)-di-trans,octa-cis-undecaprenyl diphosphate = [GlcNAc-(1->4)-Mur2Ac(oyl-L-Ala-gamma-D-Glu-L-Lys-D-Ala-D-Ala)](n+1)-di-trans,octa-cis-undecaprenyl diphosphate + di-trans,octa-cis-undecaprenyl diphosphate + H(+) [RHEA:23708]
Member: UDP-N-acetylmuramoyl-tripeptide--D-alanyl-D-alanine ligase (EC 6.3.2.10). Genes: murF (B5T_03492, K0CDS3)
  D-alanyl-D-alanine + UDP-N-acetyl-alpha-D-muramoyl-L-alanyl-gamma-D-glutamyl-meso-2,6-diaminopimelate + ATP = UDP-N-acetyl-alpha-D-muramoyl-L-alanyl-gamma-D-glutamyl-meso-2,6-diaminopimeloyl-D-alanyl-D-alanine + ADP + phosphate + H(+) [RHEA:28374]
Member: phospho-N-acetylmuramoyl-pentapeptide-transferase (EC 2.7.8.13). Genes: mraY (B5T_03491, K0CGQ0)
  UDP-N-acetyl-alpha-D-muramoyl-L-alanyl-gamma-D-glutamyl-meso-2,6-diaminopimeloyl-D-alanyl-D-alanine + di-trans,octa-cis-undecaprenyl phosphate = di-trans,octa-cis-undecaprenyl diphospho-N-acetyl-alpha-D-muramoyl-L-alanyl-D-glutamyl-meso-2,6-diaminopimeloyl-D-alanyl-D-alanine + UMP [RHEA:28386]
Member: undecaprenyldiphospho-muramoylpentapeptide beta-N-acetylglucosaminyltransferase (EC 2.4.1.227). Genes: murG (B5T_03488, K0CHD6)
  di-trans,octa-cis-undecaprenyl diphospho-N-acetyl-alpha-D-muramoyl-L-alanyl-D-glutamyl-meso-2,6-diaminopimeloyl-D-alanyl-D-alanine + UDP-N-acetyl-alpha-D-glucosamine = di-trans,octa-cis-undecaprenyl diphospho-[N-acetyl-alpha-D-glucosaminyl-(1->4)]-N-acetyl-alpha-D-muramoyl-L-alanyl-D-glutamyl-meso-2,6-diaminopimeloyl-D-alanyl-D-alanine + UDP + H(+) [RHEA:31227]
Other members. Genes: mrdA (B5T_01080, K0C7D5), B5T_01824 (K0C9A0), dacA (B5T_01076, K0CA23), murJ (B5T_03724, K0CJQ2), ftsI (B5T_03494, K0CJT7)
